Aspergillus niger NRRL3 (Aspni_NRRL3_1)

Carbohydrate-active enzymes of this genome, by CAZy family (JGI protein ids).
Taxonomy ID: 1451139
Lineage: cellular organisms; Eukaryota; Opisthokonta; Fungi; Dikarya; Ascomycota; saccharomyceta; Pezizomycotina; leotiomyceta; Eurotiomycetes; Eurotiomycetidae; Eurotiales; Aspergillaceae; Aspergillus; Aspergillus subgen. Circumdati; Aspergillus niger
PMID: 30349117, 30425417
Glycoside Hydrolases (GH) in 263 proteins; GlycosylTransferases (GT) in 123 proteins; Polysaccharide Lyases (PL) in 11 proteins; Carbohydrate Esterases (CE) in 22 proteins; Auxiliary Activitys (AA) in 64 proteins; Carbohydrate-Binding Modules (CBM) in 49 proteins

GH1
  8517
  7975
  9976
GH2
  9612
  9051
  2163
  8807
  6203
  1731
GH3
  1271
  2451
  4990
  11825
  6623
  742
  5661
  3953
  8395
  10449
  9644
  3736
  11787
  6419
  4818
  6436
  11377
  7423
  10133
GH5
  8701
  10498
  8912
  11789
  9530
  7248
  10808
  4917
GH5+CBM1
  6791
  2585
GH6
  10870
GH7
  4953
GH7+CBM1
  2584
GH10
  8708
  6383
GH11
  3928
  1648
  2827
GH12
  819
  8392
  8380
  1918
GH13
  7699
  250
  2746
  4199
  249
  9001
  5201
  1282
GH13+CBM20
  9875
GH13+GH133
  2123
GH13+GT5
  4200
  248
  9002
  5996
  7454
GH15
  8949
GH15+CBM20
  8300
GH16
  2532
  10021
  7085
  6188
  5937
  1365
  2614
  2000
  3998
  1051
  5408
GH17
  4586
  6780
  11007
  8399
  11626
GH18
  9665
  11445
  478
  517
  523
  10047
  5709
  2063
  7151
GH18+CBM18+GH18
  5164
GH20
  1790
  8564
  174
GH26
  4196
GH27
  9622
  5358
  1737
GH27+CBMnc
  11747
  743
GH28
  2571
  263
  2835
  7469
  8281
  5260
  10559
  3144
  5859
  9126
  9450
  4000
  11790
  9810
  4303
  953
  9623
  6782
  8805
  2832
  8631
GH29
  1396
GH30
  8738
GH31
  2023
  4254
  7700
  10609
  268
  2524
  475
GH32
  3595
  11752
  3087
  11821
  9884
GH33
  3901
GH35
  2479
  1071
  4568
  2630
  11738
GH36
  16
  8018
GH37
  2396
GH38
  5313
GH43
  92
  5407
  4608
  6141
  7094
  3855
  9890
GH43+CBM35
  11773
GH43+CBM91
  6244
  7421
GH43+CBMnc
  10881
GH47
  9184
  4364
  2666
  7692
  11628
  10664
GH51
  6387
  10865
  1606
  64
GH53
  10643
GH54+CBM42
  3768
GH55
  5208
  2657
GH62
  8707
GH63
  3694
GH65
  1759
GH67
  1069
GH71
  3948
  11720
  508
  4889
  11494
GH71+CBM24+CBM24+CBM24
  9054
GH71+CBM24+CBM24+CBM24+CBM24
  11689
GH72
  5514
  11308
  6317
GH72+CBM43
  6843
  9398
  6014
  8332
  54
GH74+CBM1
  1787
GH75
  8400
  7870
GH76
  6048
  8722
  10041
  6700
  10276
  11731
  897
  2155
  7474
  3261
GH78
  4245
  3924
  7520
  3279
  11451
  10558
  6304
  2162
GH79
  701
  730
  5305
GH81
  1895
GH88
  1739
GH92
  7080
  11389
  10967
  1462
  956
GH93
  824
GH95
  7382
  7089
GH105
  1038
  839
GH114
  5341
  11076
GH125
  7551
GH128
  10011
  6842
GH131
  11105
GH132
  11289
  4433
GH135
  5342
  8378
  2927
  2928
GH139
  9624
GH142
  1368
GH171
  11828
GH172
  11819
GHnc
  10433
  11396
  5885
  8160
  10217
  10045
  9946
  4825
GT1
  11656
  3201
  10649
  10088
  3958
  6851
  2382
  5967
  11450
  7582
  5622
  4740
GT2
  11152
  9200
  5801
  6067
  179
  8320
  331
  8365
  6066
  4311
  641
  11526
  4653
  2932
  8474
  6964
GT3
  5425
GT4
  1080
  10640
  2446
  2926
  5642
  10296
  2436
  5339
GT8
  8560
  10528
  9299
  9273
GT15
  10333
  929
  5461
GT20
  4893
  11571
  777
  1541
  9244
  4894
GT21
  4494
GT22
  7902
  11282
  6539
  2317
GT24
  4722
GT31
  7702
  3057
  2411
GT32
  8817
  8860
  8699
  8816
  4609
  9542
  8574
  1187
  3624
  6
  3187
GT33
  11660
GT34
  7770
  3840
GT35
  11189
GT39
  9333
  6674
  5042
GT41
  2019
GT48
  11624
GT50
  9049
GT57
  5247
  7544
GT58
  10348
GT59
  6019
GT62
  8423
  8158
  4069
GT66
  6666
GT69
  7864
  5119
  7852
  10224
  5179
  8815
GT71
  3652
  7710
  1092
  3954
GT76
  7816
  11256
GT90
  2001
  10530
  6037
GTnc
  5170
  7215
  2981
  1665
  6319
  2954
  125
  7498
  4362
  8572
  9978
  2619
  859
  3240
  2142
PL1
  6269
  9811
  6359
  4153
  1237
  8767
  965
PL4
  10115
  684
PL27
  707
PL42
  729
CE1
  3339
CE4
  10540
  7680
  3397
CE5
  776
  74
  10142
  6197
  73
CE8
  8325
  5252
  7470
CE9
  6627
CE12
  169
  7501
CE16
  4916
  8786
  6379
CEnc
  768
  6053
AA1
  10377
  2783
  1653
  2751
  1040
  8814
  2537
  11398
  8516
  4012
  3273
  2367
  7254
  9856
AA2
  11421
  7906
AA3
  4261
  10238
  6220
  10597
  3162
  4712
  2894
  8810
  3955
  8370
  7539
  3828
  2966
  5496
  10210
  3762
  10253
  3873
  11378
  9684
  8773
  842
  1408
  7994
  6873
  9685
  2841
  8917
  5328
  3391
  6626
AA4
  109
AA6
  2061
AA7
  2821
  8405
AA8+AA3
  6316
AA9
  7568
  8994
  3383
  11147
AA9+CBM1
  814
  3961
  3929
AA11
  415
  3772
AA16
  2656
AAnc
  9805
CBM1+GH6
  9019
CBM14
  4169
CBM18+CBM18+CBM18+GH18
  1224
CBM18+CBM18+GH18
  4221
  3643
  9653
CBM18+CE4+CBM18
  10065
CBM18+GH16
  4809
  4315
CBM21
  5833
CBM48
  7016
  3650
CBM48+GH13
  952
CBM50+CBM50
  9854
  1862
  240
CBM50+CBM50+CBM18+GH18
  1212
CBM50+CBM50+CBM50+CBM50
  9656
  4222
CBM50+CBM50+CBM50+CBM50+CBM50+CBM50
  3641
CBM50+CBM50+GH55
  1223
CBM50+GH18
  7862
CBM63
  8490
CBM87+CE18
  5340